Tricarboxylic acid cycle in Trichloromonas acetexigens

Class: Carbohydrate metabolism. Proteins placed by automatic annotation (unreviewed entries).

Sub-pathway: (S)-malate from fumarate
Step 1 of 1: fumarate hydratase (EC 4.2.1.2). Genes: fumC (FL622_06615, A0A550JGA6)
  (S)-malate = fumarate + H2O [RHEA:12460]

Sub-pathway: isocitrate from oxaloacetate
Step 2 of 2: aconitate hydratase (EC 4.2.1.3). Genes: acnA (FL622_03205, A0A550JIR3)
  citrate = D-threo-isocitrate [RHEA:10336]
Step 2 of 2: aconitate hydratase (EC 4.2.1.3); 2-methylisocitrate dehydratase (EC 4.2.1.99). Genes: acnB (FL622_13325, A0A550J8E3)
  citrate = D-threo-isocitrate [RHEA:10336]
  (2S,3R)-3-hydroxybutane-1,2,3-tricarboxylate = 2-methyl-cis-aconitate + H2O [RHEA:17941]

Sub-pathway: succinate from succinyl-CoA (ligase route)
Step 1 of 1: succinate--CoA ligase (ADP-forming) (EC 6.2.1.5); succinate--CoA ligase (GDP-forming) (EC 6.2.1.4). Genes: sucD (FL622_11055, A0A550JBI4), sucC (FL622_11050, A0A550JBR4)
  succinate + ATP + CoA = succinyl-CoA + ADP + phosphate [RHEA:17661]
  GTP + succinate + CoA = succinyl-CoA + GDP + phosphate [RHEA:22120]

Not placed at a step:
Other members. Genes: gltA (Q6JGH5), FL622_10115 (A0A550JDI1)
